SKI: predicted functional interactions
Reactome functional interaction network. Organism: Homo sapiens.

SKI has a predicted functional interaction (classifier score) with GLI3 (0.93), PRDM16 (0.88), SKIL (0.94), SMAD7 (0.90), TGFBR1 (0.89).